Unassigned in Lelliottia amnigena
Subsystem of Lelliottia_amnigena_S10_bc10_testmultiplegenomes (TheMEMOLab/SalmonMicrobialGenomeAtlas_SMGA), a genome-scale metabolic model of Lelliottia amnigena. It holds 4 reactions and 4 genes.

reaction | equation | compartment | EC | gene rule | PMID
Propinol Adenylate:Coa Ligase (AMP-Forming) Ec:6.2.1.17 Ec:6.2.1.1 | Propinol adenylate + CoA <=> AMP + H+ + Propanoyl-CoA | cytosol | - | Lelliottia_amnigena_S10_bc10__testmultiplegenomes.RAST.CDS.3187 | -
ATP:(R)-Glycerate 3-Phosphotransferase Ec:2.7.1.31 | ATP + D-glycerate => 3-Phospho-D-glycerate + ADP + H+ | cytosol | - | Lelliottia_amnigena_S10_bc10__testmultiplegenomes.RAST.CDS.1733 or Lelliottia_amnigena_S10_bc10__testmultiplegenomes.RAST.CDS.1734 | -
Isocitrate:NADP+ Oxidoreductase (Decarboxylating) Ec:1.1.1.42 | Isocitrate + NADP+ <=> oxalatosuccinate(3-) + H+ + NADPH | cytosol | 1.1.1.42 | Lelliottia_amnigena_S10_bc10__testmultiplegenomes.RAST.CDS.4768 | -
Oxalosuccinate:NADP+ Oxidoreductase (Decarboxylating) Ec:1.1.1.42 | oxalatosuccinate(3-) + H+ => 2-Oxoglutarate + CO2 | cytosol | 1.1.1.42 | Lelliottia_amnigena_S10_bc10__testmultiplegenomes.RAST.CDS.4768 | -

Genes: Lelliottia_amnigena_S10_bc10__testmultiplegenomes.RAST.CDS.4768, Lelliottia_amnigena_S10_bc10__testmultiplegenomes.RAST.CDS.3187, Lelliottia_amnigena_S10_bc10__testmultiplegenomes.RAST.CDS.1733, Lelliottia_amnigena_S10_bc10__testmultiplegenomes.RAST.CDS.1734